Path2Models BMID000000141846: Glycerolipid metabolism
Organism: Coccidioides immitis (strain RS)
13 reactions and 18 genes.
The model assigns no subsystems; reactions are grouped by the KEGG pathway of their KEGG reaction, so a group may be only a fragment of its pathway. Arrows are two-way because the pipeline did not curate directions.

1. ATP:(R)-glycerate 3-phosphotransferase, EC 2.7.1.31
   H(+) + 3-phospho-D-glycerate + ADP <-> D-glycerate + ATP  (intracellular)
   Genes: CIMG_00534 or CIMG_08690
   KEGG R01514

2. D-Glyceraldehyde:NAD+ oxidoreductase, EC 1.2.1.3
   H2O + D-glyceraldehyde + NAD(+) <-> 2 H(+) + NADH(2-) + D-glycerate  (intracellular)
   Genes: CIMG_09637 or CIMG_09805
   KEGG R01752

3. ATP:glycerone phosphotransferase, EC 2.7.1.29
   H(+) + ADP + glycerone phosphate <-> ATP + glycerone  (intracellular)
   Genes: CIMG_09296
   KEGG R01011

4. Phospholipid:1,2-diacyl-sn-glycerol O-acyltransferase, EC 2.3.1.158
   H(+) + phospholipid derivative + 1,2-diacyl-sn-glycerol <-> a triacylglycerol + monoacylglycerol phosphate  (intracellular)
   Genes: CIMG_03952
   KEGG R05333

5. triacylglycerol acylhydrolase, EC 3.1.1.3, 3.1.1.34, 3.1.1.79
   H2O + a triacylglycerol <-> H(+) + 1,2-diacyl-sn-glycerol + fatty acid anion  (intracellular)
   Genes: CIMG_07166 or CIMG_08841 or CIMG_00860
   KEGG R01369, R02250

6. acyl-CoA:1,2-diacyl-sn-glycerol O-acyltransferase, EC 2.3.1.20
   CoA + a triacylglycerol <-> acyl-CoA + 1,2-diacyl-sn-glycerol  (intracellular)
   Genes: CIMG_00860 or CIMG_07166 or CIMG_08841
   KEGG R02251

7. 1,2-diacyl-sn-glycerol 3-phosphate phosphohydrolase, EC 3.1.3.4, 3.1.3.81
   1,2-diacyl-sn-glycerol + phosphate <-> a 1,2-diacylglycerol-3-phosphate + H2O  (intracellular)
   Genes: CIMG_03243 or CIMG_03494
   KEGG R02239

8. acyl-CoA:1-acyl-sn-glycerol-3-phosphate 2-O-acyltransferase, EC 2.3.1.51
   a 1,2-diacylglycerol-3-phosphate + CoA <-> 1-acyl-sn-glycerol 3-phosphate + acyl-CoA  (intracellular)
   Genes: CIMG_00834 or CIMG_02658 or CIMG_08841
   KEGG R02241

9. acyl-CoA:sn-glycerol-3-phosphate 1-O-acyltransferase, EC 2.3.1.15
   CoA + 1-acyl-sn-glycerol 3-phosphate <-> acyl-CoA + sn-glycerol 3-phosphate(2-)  (intracellular)
   Genes: CIMG_01558 or CIMG_03543
   KEGG R00851

10. sn-glycerol-3-phosphate phosphohydrolase, EC 3.1.3.21
   H2O + sn-glycerol 3-phosphate(2-) <-> alditol + phosphate  (intracellular)
   Genes: CIMG_08964 or CIMG_01582 or CIMG_10105
   KEGG R00841

11. ATP:glycerol 3-phosphotransferase, EC 2.7.1.30
   H(+) + sn-glycerol 3-phosphate(2-) + ADP <-> ATP + alditol  (intracellular)
   Genes: CIMG_01582 or CIMG_10105 or CIMG_08964
   KEGG R00847

12. ATP:1,2-diacylglycerol 3-phosphotransferase, EC 2.7.1.107
   H(+) + a 1,2-diacylglycerol-3-phosphate + ADP <-> ATP + 1,2-diacyl-sn-glycerol  (intracellular)
   Genes: CIMG_03243 or CIMG_03494
   KEGG R02240

13. 1,2-diacyl-sn-glycerol acylhydrolase, EC 3.1.1.-, 3.1.1.3, 3.1.1.79
   H2O + 1,2-diacyl-sn-glycerol <-> H(+) + a monoacylglycerol + fatty acid anion  (intracellular)
   Genes: CIMG_07166 or CIMG_08841
   KEGG R02687, R05209